# RNA processing > pre-mRNA splicing > U2-type-intron-specific major spliceosome > U2 small nuclear ribonucleoprotein particle (snRNP) > protein factor (U2A)

Organism: Gossypium hirsutum
Source: MapMan bin assignment (PLAZA 5.0)

Genes assigned to this bin (3):
- Gohir.D11G198700
- Gohir.A10G154800
- Gohir.D10G111100

Identifier: 16.2.1.2.1
Parent bin: RNA processing > pre-mRNA splicing > U2-type-intron-specific major spliceosome > U2 small nuclear ribonucleoprotein particle (snRNP)
